# Selenium Metabolism (PW486640)

Organism: Paenibacillus lactis 154
Category: Metabolic
Propagated by homology from PW001894

## Summary
The selenium metabolism begins with the introduction of selenate and selenite to the cytosol through a sulphate permease system. Once in the cell, selenate can be reduced to selenite through nitrate reductases A and Z. Selenite then interacts with glutathione and 2 hydrogen ions resulting in the release of 2 water molecules, a hydroxide molecule, a glutathione disulfide and a selenodiglutathione. The latter compound then reacts with NADPH+H resulting in the release of a NADP, a glutathione and a glutathioselenol. Glutathiolselenol can then be oxidize resulting in a a glutathiolselenol ion which can then interact with a water molecule resulting in a release of glutathion and selenium Glutathiolselenol can also react with NADPH and hydrogen ion resulting in a release of glutathione, NADP, a hydroxide molecule and a hydrogen selenide. This compound can react in a reversible reaction by being oxidized resulting in a hydrogen selenide ion . This compound can then be phosphorylated by interacting with an ATP and releasing a AMP, a phosphate and a selenophosphate.

## Reactions among these elements
1. glutathioselenol => Hydrogen selenide
2. Selenite => Selenic acid
3. Selenic acid + 2 Hydrogen Ion + 2 Electron => Selenite + Water; catalyst: Nitrate Reductase
4. Selenite => Selenodiglutathione
5. Selenodiglutathione => glutathioselenol
6. Selenodiglutathione + Glutathione => Oxidized glutathione + glutathioselenol
7. Selenite + 4 Glutathione + 2 Hydrogen Ion => Selenodiglutathione + Oxidized glutathione + 3 Water

## Proteins
Sulfate transport system permease protein cysT; Nitrate reductase; Molybdopterin oxidoreductase

## Genes in the diagram
PaelaDRAFT_3322, PaelaDRAFT_0011, PaelaDRAFT_3321, PaelaDRAFT_1655, PaelaDRAFT_1324, PaelaDRAFT_3161, PaelaDRAFT_3160, PaelaDRAFT_1002, PaelaDRAFT_0953

## Compounds and other labels in the diagram
Adenosine monophosphate; Adenosine triphosphate; Electron; Glutathione; glutathioselenium; glutathioselenol; Hydrogen Ion; Hydrogen selenide; hydrogen selenide ion; Hydroxide; molybdenum cofactor; Molybdopterin; NADP; NADPH; Nitrate; Oxidized glutathione; Phosphate; Selenic acid; Selenite; Selenium; Selenodiglutathione; Selenophosphate; Sulfate; Water